Novobiocin biosynthesis - Novosphingobium resinovorum
KEGG pathway nre00401
Organism: Novosphingobium resinovorum (Prokaryotes > Bacteria > Alphaproteobacteria > Novosphingobium)
Derived from the reference map by orthology, which does not show that the pathway is active here.
Class: Metabolism > Biosynthesis of other secondary metabolites

[Reactions]
L-Tyrosine <=> 3-(4-Hydroxyphenyl)pyruvate. L-Tyrosine + 2-Oxoglutarate <=> 3-(4-Hydroxyphenyl)pyruvate + L-Glutamate (R00734, EC 2.6.1.1, 2.6.1.57, 2.6.1.9). Catalysed by aspartate aminotransferase: BES08_11485; histidinol-phosphate aminotransferase: BES08_11655, BES08_16275; aromatic-amino-acid transaminase: BES08_20850.
Prephenate => 3-(4-Hydroxyphenyl)pyruvate. Prephenate + NAD+ <=> 3-(4-Hydroxyphenyl)pyruvate + CO2 + NADH + H+ (R01728, EC 1.3.1.12). Catalysed by cyclohexadieny/prephenate dehydrogenase: BES08_16270.
